# Mycolic acid biosynthesis - Myroides albus
KEGG pathway mals00074
Organism: Myroides albus (Prokaryotes > Bacteria > Bacteroidota > Myroides)
Projected from a reference pathway through KEGG orthologs, so not all of it need apply to this organism.
Class: Metabolism > Lipid metabolism

[Reactions]
- Malonyl-CoA + Acyl-carrier protein => Malonyl-[acyl-carrier protein]. Malonyl-CoA + Acyl-carrier protein <=> CoA + Malonyl-[acyl-carrier protein] (R01626, EC 2.3.1.39). Catalysed by [acyl-carrier-protein] S-malonyltransferase: fabD (NWE55_10055).

[Other genes on the map]
- NWE55_08040: acyl carrier protein [K02078]
- NWE55_08010: acyl-ACP desaturase [K03921; EC 1.14.19.2, 1.14.19.11, 1.14.19.26]
